Oxidative phosphorylation in Gymnopilus dilepis

Class: Energy metabolism. Proteins placed by automatic annotation (unreviewed entries).

Other members. Genes: CVT26_001567 (A0A409VTG6), CVT26_014203 (A0A409VU77), CVT26_013279 (A0A409VUR5), CVT26_008867 (A0A409WZK1)
